A KEGG organism pathway
Organism: Corynebacterium wankanglinii (Prokaryotes > Bacteria > Actinomycetota > Corynebacterium)
Derived from the reference map by orthology, which does not show that the pathway is active here.

Genes:
* IA203_00605: N-acetylmuramoyl-L-alanine amidase [K01448; EC 3.5.1.28]
* IA203_00825: peptidylprolyl isomerase [K03767; EC 5.2.1.8]

The pathway described above: Cationic antimicrobial peptide (CAMP) resistance - Corynebacterium wankanglinii
KEGG pathway cwk01503
Class: Human Diseases > Drug resistance: antimicrobial

Cationic antimicrobial peptides (CAMPs) play an important role in host defense against microbial infection and are key components of the innate immune response. These are found among all classes of life ranging from prokaryotes to humans. In addition to the natural peptides, thousands of synthetic variants have been produced. CAMPs weaken the integrity of the bacterial inner and outer membranes and subsequently kill bacterial cells. On the other hand, bacteria have developed a number of mechanisms against CAMPs. These resistance mechanisms include decreased affinity to CAMPs by substitution of anionic cell surface constituents with cationic molecules; biosynthesis and crosslinking of cell envelope components; external trapping mechanisms that bind or neutralize the CAMPs by direct secretion of proteins, or the release of CAMPs binding molecules from the host cell surface; membrane efflux pumps; and production of peptidases.
